Organism: Musa acuminata
Source: MapMan bin assignment (PLAZA 5.0)

TRM6-TRM61 adenosine-methyltransferase complex (2):
Ma03_g08350, Ma11_g00710

Guanosine-methyltransferase (3):
Ma06_g08560, Ma10_g10300, Ma06_g07270

Guanosine-methyltransferase (1):
Ma03_g10440

Adenosine-methyltransferase (1):
Ma05_g00070

Cytidine-methyltransferase (2):
Ma08_g05520, Ma08_g09540

TRM7-TRM732/TRM734 cytidine/guanosine-methyltransferase complex (3):
Ma03_g20870 Ma04_g26670 Ma07_g14810

TRM8-TRM82 guanosine-methyltransferase complex (3):
Ma03_g26640, Ma07_g21460, Ma08_g04430

TRM9-TRM112 uridine-methyltransferase complex (4):
Ma07_g16060, Ma07_g16070, Ma08_g25610, Ma10_g19110

TRM11-TRM112 guanosine-methyltransferase complex (4):
Ma07_g16060, Ma07_g16070, Ma09_g08090, Ma10_g19110

Guanosine-methyltransferase (2):
Ma06_g26330, Ma10_g09220

Uridine-methyltransferase (2):
Ma02_g21290, Ma05_g20840

Guanosine-methyltransferase (1):
Ma11_g00240

Cytidine-methyltransferase (1):
Ma07_g20520

MapMan bin: RNA processing > RNA modification > tRNA methylation
Identifier: 16.5.7
Parent bin: RNA processing > RNA modification
Child terms with annotated genes: RNA processing > RNA modification > tRNA methylation > TRM6-TRM61 tRNA adenosine-methyltransferase complex (2); RNA processing > RNA modification > tRNA methylation > tRNA guanosine-methyltransferase (TRM5) (3); RNA processing > RNA modification > tRNA methylation > tRNA guanosine-methyltransferase (TRM10) (1); RNA processing > RNA modification > tRNA methylation > tRNA adenosine-methyltransferase (TRM13) (1); RNA processing > RNA modification > tRNA methylation > tRNA cytidine-methyltransferase (TRM140) (2); RNA processing > RNA modification > tRNA methylation > TRM7-TRM732/TRM734 tRNA cytidine/guanosine-methyltransferase complex (3); RNA processing > RNA modification > tRNA methylation > TRM8-TRM82 tRNA guanosine-methyltransferase complex (3); RNA processing > RNA modification > tRNA methylation > TRM9-TRM112 tRNA uridine-methyltransferase complex (4); RNA processing > RNA modification > tRNA methylation > TRM11-TRM112 tRNA guanosine-methyltransferase complex (4); RNA processing > RNA modification > tRNA methylation > tRNA guanosine-methyltransferase (TRM1) (2); RNA processing > RNA modification > tRNA methylation > tRNA uridine-methyltransferase (TRM2) (2); RNA processing > RNA modification > tRNA methylation > tRNA guanosine-methyltransferase (TRM3) (1); RNA processing > RNA modification > tRNA methylation > tRNA cytidine-methyltransferase (TRM4) (1)
